Fatty acid oxidation in Stobaculum longum ACC2
Subsystem of AGORA2 Stobaculum longum ACC2, a genome-scale metabolic model of Stobaculum longum ACC2, version 2.01. It holds 8 reactions and 4 genes.
Reactions are grouped by the subsystem they have in other AGORA2 strains.

reaction | equation | compartment | EC | gene rule | PMID
ACACT2r: acetyl-CoA C-acyltransferase (butanoyl-CoA) (r) | Acetyl-CoA + Butanoyl-CoA ⇌ 3-Oxohexanoyl-CoA + Coenzyme A | cytoplasm | 2.3.1.16 | HMPREF9623_RS04695 or HMPREF9623_RS04695 | -
ACACT3r: acetyl-CoA C-acyltransferase (hexanoyl-CoA) (r) | Acetyl-CoA + Hexanoyl-CoA (n-C6:0CoA) ⇌ 3-Oxooctanoyl-CoA + Coenzyme A | cytoplasm | 2.3.1.16 | HMPREF9623_RS04695 | -
ACACT4r: acetyl-CoA C-acyltransferase (octanoyl-CoA) (r) | Acetyl-CoA + Octanoyl-CoA (n-C8:0CoA) ⇌ 3-Oxodecanoyl-CoA + Coenzyme A | cytoplasm | 2.3.1.16 | HMPREF9623_RS04695 | -
ACACT5r: acetyl-CoA C-acyltransferase (decanoyl-CoA) (r) | Acetyl-CoA + Decanoyl-CoA (n-C10:0CoA) ⇌ 3-Oxododecanoyl-CoA + Coenzyme A | cytoplasm | 2.3.1.16 | HMPREF9623_RS04695 | -
ACACT6r: acetyl-CoA C-acyltransferase (dodecanoyl-CoA) (r) | Acetyl-CoA + Dodecanoyl-CoA (n-C12:0CoA) ⇌ 3-Oxotetradecanoyl-CoA + Coenzyme A | cytoplasm | 2.3.1.16 | HMPREF9623_RS04695 | -
ACACT7r: acetyl-CoA C-acyltransferase (tetradecanoyl-CoA) (r) | Acetyl-CoA + Tetradecanoyl-CoA (n-C14:0CoA) ⇌ 3-oxopalmitoyl-CoA(4-) + Coenzyme A | cytoplasm | 2.3.1.16 | HMPREF9623_RS04695 | -
ACOATA: Acetyl Coenzyme A Acp Transacylase | acyl carrier protein + Acetyl-CoA ⇌ Acetyl-ACP + Coenzyme A | cytoplasm | 2.3.1.38 | HMPREF9623_RS09160 and HMPREF9623_RS09135 | -
MCOATA: Malonyl Coenzyme A-Acp Transacylase | acyl carrier protein + Malonyl-CoA ⇌ Coenzyme A + Malonyl-[acyl-carrier protein] | cytoplasm | 2.3.1.85 | HMPREF9623_RS09150 | -

Genes: HMPREF9623_RS04695, HMPREF9623_RS09160, HMPREF9623_RS09135, HMPREF9623_RS09150